Glutathione metabolism in Chitinophaga caeni

Class: Sulfur metabolism. Proteins placed by automatic annotation (unreviewed entries).

Member: glutathione gamma-glutamate hydrolase (EC 3.4.19.13); gamma-glutamyltransferase (EC 2.3.2.2). Genes: ggt (COR50_13515, A0A291R0Z0)
  an S-substituted glutathione + H2O = an S-substituted L-cysteinylglycine + L-glutamate [RHEA:59468]
  glutathione + H2O = L-cysteinylglycine + L-glutamate [RHEA:28807]
  an N-terminal (5-L-glutamyl)-[peptide] + an alpha-amino acid = 5-L-glutamyl amino acid + an N-terminal L-alpha-aminoacyl-[peptide] [RHEA:23904]
